Solute transport > carrier-mediated transport > DMT superfamily > NST-TPT group > nucleotide sugar transporter (UUAT)
Brachypodium distachyon, MapMan bin assignment (PLAZA 5.0)

Identifier: 24.2.1.1.11
Parent bin: Solute transport > carrier-mediated transport > DMT superfamily > NST-TPT group

Genes assigned to this bin (2):
- LOC100846497 (probable sugar phosphate/phosphate translocator At3g11320)
- LOC100837112 (probable sugar phosphate/phosphate translocator At3g11320)
